# Cytoskeleton organisation > actin and tubulin folding > CCT chaperonin folding complex > subunit zeta (CCT6)

Organism: Physcomitrium patens
Source: MapMan bin assignment (PLAZA 5.0)

Genes assigned to this bin (2):
- LOC112288798 (T-complex protein 1 subunit zeta 1)
- LOC112284998 (T-complex protein 1 subunit zeta 1)

Identifier: 20.3.1.6
Parent bin: Cytoskeleton organisation > actin and tubulin folding > CCT chaperonin folding complex
